Dimethylallyl diphosphate biosynthesis in Corvus moneduloides

Class: Isoprenoid biosynthesis. Proteins placed by automatic annotation (unreviewed entries).

Sub-pathway: dimethylallyl diphosphate from isopentenyl diphosphate
Step 1 of 1: isopentenyl-diphosphate Delta-isomerase (EC 5.3.3.2). Genes: LOC116439687 (A0A8C3E5J3)
  isopentenyl diphosphate = dimethylallyl diphosphate [RHEA:23284]
